Pathway: Integrated stress response (ISR) signaling pathway - Humulus lupulus (common hop)
KEGG pathway hlp04156
Organism: Humulus lupulus (common hop) (Eukaryotes > Plants > Eudicots > Hemp family)
Projected from a reference pathway through KEGG orthologs, so not all of it need apply to this organism.
Only part of this genome's gene assignments is listed here.
Class: Cellular Processes > Cell growth and death

[Genes]
133798167: translation initiation factor 2 subunit 1 [K03237]
133782072: translation initiation factor 2 subunit 2 [K03238]
133790814: translation initiation factor eIF-2B subunit epsilon [K03240]
133788763: translation initiation factor eIF-2B subunit gamma [K03241]
133819484: translation initiation factor 2 subunit 3 [K03242]
133798709: translation initiation factor eIF-2B subunit beta [K03754]
133781441: chaperonin 60 subunit beta 2, chloroplastic [K04077; EC 5.6.1.7]
133777453: serine/threonine-protein phosphatase PP1-like [K06269; EC 3.1.3.16]
133778508: serine/threonine-protein phosphatase PP1 [K06269; EC 3.1.3.16]
133790694: serine/threonine-protein phosphatase PP1-like [K06269; EC 3.1.3.16]
133791151: serine/threonine-protein phosphatase PP1 isozyme 2 [K06269; EC 3.1.3.16]
133819951: serine/threonine-protein phosphatase PP1 isozyme 3-like [K06269; EC 3.1.3.16]
133789191: serine/threonine-protein kinase mTOR [K07203; EC 2.7.11.1]
133800775: regulatory associated protein of mTOR [K07204]
133831388: target of rapamycin complex subunit LST8 [K08266]
133778727: autophagy-related protein 8f [K08341]
133822641: autophagy-related protein 8i-like [K08341]
133788397: ATP-dependent Lon protease [K08675; EC 3.4.21.53]
133778650: luminal-binding protein 5 [K09490; EC 5.6.1.10]
133830135: telomere length regulation protein [K11137]
133829920: TELO2-interacting protein 1 [K20403]
